Wybutosine-tRNA(Phe) biosynthesis in Steatornis caripensis

Class: tRNA modification. Proteins placed by automatic annotation (unreviewed entries).

Member: tRNA 4-demethylwyosine synthase (AdoMet-dependent) (EC 4.1.3.44). Genes: Tyw1 (STECAR_R11642, A0A7K6W3P5)
  N(1)-methylguanosine(37) in tRNA(Phe) + pyruvate + S-adenosyl-L-methionine = 4-demethylwyosine(37) in tRNA(Phe) + 5'-deoxyadenosine + L-methionine + CO2 + H2O [RHEA:36347]
Member: tRNA(Phe) 7-[(3-amino-3-carboxypropyl)-4-demethylwyosine(37)-N(4)]-methyltransferase (EC 2.1.1.282). Genes: Tyw3 (STECAR_R03698, A0A7K6WFX4)
  4-demethyl-7-[(3S)-3-amino-3-carboxypropyl]wyosine(37) in tRNA(Phe) + S-adenosyl-L-methionine = 7-[(3S)-3-amino-3-carboxypropyl]wyosine(37) in tRNA(Phe) + S-adenosyl-L-homocysteine + H(+) [RHEA:36635]
Other members. Genes: Lcmt2 (STECAR_R14822, A0A7K6W6Q3)
